Pathway: Glycine, serine and threonine metabolism - Kosakonia radicincitans
KEGG pathway krd00260
Organism: Kosakonia radicincitans (Prokaryotes > Bacteria > Enterobacteria > Kosakonia)
Genes are placed on KEGG's reference pathway by orthology. The organism may not use every step.
Class: Metabolism > Amino acid metabolism

Serine is derived from 3-phospho-D-glycerate, an intermediate of glycolysis, and glycine is derived from serine. Threonine is an essential amino acid, which animals cannot synthesize. In bacteria and plants, threonine is derived from aspartate.

## Threonine biosynthesis, aspartate => homoserine => threonine (module M00018, complete in this genome)
1) L-Aspartate => 4-Phospho-L-aspartate. ATP + L-Aspartate <=> ADP + 4-Phospho-L-aspartate (R00480, EC 2.7.2.4). Catalysed by aspartate kinase: A3780_10865, A3780_26135; bifunctional aspartokinase / homoserine dehydrogenase 1: thrA (A3780_02355); bifunctional aspartokinase / homoserine dehydrogenase 2: metL (A3780_25320).
2) 4-Phospho-L-aspartate => L-Aspartate 4-semialdehyde. L-Aspartate 4-semialdehyde + Orthophosphate + NADP+ <=> 4-Phospho-L-aspartate + NADPH + H+ (R02291, EC 1.2.1.11). Catalysed by aspartate-semialdehyde dehydrogenase: A3780_23110.
3) L-Aspartate 4-semialdehyde <=> L-Homoserine. L-Homoserine + NAD+ <=> L-Aspartate 4-semialdehyde + NADH + H+ (R01773, EC 1.1.1.3). Catalysed by bifunctional aspartokinase / homoserine dehydrogenase 1: thrA; bifunctional aspartokinase / homoserine dehydrogenase 2: metL. Alternatively: L-Homoserine + NADP+ <=> L-Aspartate 4-semialdehyde + NADPH + H+ (R01775, EC 1.1.1.3). Catalysed by bifunctional aspartokinase / homoserine dehydrogenase 1: thrA; bifunctional aspartokinase / homoserine dehydrogenase 2: metL.
4) L-Homoserine => O-Phospho-L-homoserine. ATP + L-Homoserine <=> ADP + O-Phospho-L-homoserine (R01771, EC 2.7.1.39). Catalysed by homoserine kinase: A3780_02360.
5) O-Phospho-L-homoserine => L-Threonine. O-Phospho-L-homoserine + H2O <=> L-Threonine + Orthophosphate (R01466, EC 4.2.3.1). Catalysed by threonine synthase: A3780_02365.

## Serine biosynthesis, glycerate-3P => serine (module M00020, complete in this genome)
1) 3-Phospho-D-glycerate <=> 3-Phosphonooxypyruvate. 3-Phospho-D-glycerate + NAD+ <=> 3-Phosphonooxypyruvate + NADH + H+ (R01513, EC 1.1.1.95). Catalysed by D-3-phosphoglycerate dehydrogenase / 2-oxoglutarate reductase: A3780_10900, A3780_20005.
2) 3-Phosphonooxypyruvate <=> O-Phospho-L-serine. O-Phospho-L-serine + 2-Oxoglutarate <=> 3-Phosphonooxypyruvate + L-Glutamate (R04173, EC 2.6.1.52). Catalysed by phosphoserine aminotransferase: A3780_07780, A3780_23570.
3) O-Phospho-L-serine => L-Serine. O-Phospho-L-serine + H2O <=> L-Serine + Orthophosphate (R00582, EC 3.1.3.3). Catalysed by phosphoserine phosphatase: serB (A3780_02290).

## Glycine cleavage system (module M00621, complete in this genome)
1) Glycine + Lipoylprotein <=> [Protein]-S8-aminomethyldihydrolipoyllysine + CO2 (R03425, EC 1.4.4.2). Catalysed by glycine cleavage system P protein (glycine dehydrogenase): A3780_19955.
2) [Protein]-S8-aminomethyldihydrolipoyllysine + Tetrahydrofolate <=> Dihydrolipoylprotein + 5,10-Methylenetetrahydrofolate + Ammonia (R04125, EC 2.1.2.10). Catalysed by glycine cleavage system T protein (aminomethyltransferase): gcvT (A3780_19965).
3) Dihydrolipoylprotein => Lipoylprotein. Dihydrolipoylprotein + NAD+ <=> Lipoylprotein + NADH + H+ (R03815, EC 1.8.1.4). Catalysed by dihydrolipoyl dehydrogenase: A3780_02850.
4) From the substrate of step 2: Glycine + Tetrahydrofolate => Ammonia + 5,10-Methylenetetrahydrofolate. Glycine + Tetrahydrofolate + NAD+ <=> 5,10-Methylenetetrahydrofolate + Ammonia + CO2 + NADH + H+ (R01221, EC 1.4.1.27). Catalysed by glycine cleavage system P protein (glycine dehydrogenase): A3780_19955; dihydrolipoyl dehydrogenase: A3780_02850; glycine cleavage system T protein (aminomethyltransferase): gcvT; glycine cleavage system H protein: A3780_19960.

## Cysteine biosynthesis, homocysteine + serine => cysteine (module M00338, complete in this genome)
1) L-Serine + L-Homocysteine => L-Cystathionine. L-Serine + L-Homocysteine <=> L-Cystathionine + H2O (R01290, EC 4.2.1.22). Catalysed by cystathionine beta-synthase: A3780_19610.
2) L-Cystathionine <=> L-Cysteine. L-Cystathionine + H2O <=> L-Cysteine + Ammonia + 2-Oxobutanoate (R01001, EC 4.4.1.1). Catalysed by cystathionine gamma-lyase: A3780_19615.

## Further reactions
- L-Aspartate 4-semialdehyde => L-2,4-Diaminobutanoate. L-Glutamate + L-Aspartate 4-semialdehyde <=> 2-Oxoglutarate + L-2,4-Diaminobutanoate (R06977, EC 2.6.1.76). Catalysed by diaminobutyrate-2-oxoglutarate transaminase: A3780_10870.
- Glycine <=> L-Serine. 5,10-Methylenetetrahydrofolate + Glycine + H2O <=> Tetrahydrofolate + L-Serine (R00945, EC 2.1.2.1). Catalysed by glycine hydroxymethyltransferase: A3780_17275.
- L-Serine => Pyruvate. L-Serine <=> Pyruvate + Ammonia (R00220, EC 4.3.1.17, 4.3.1.19). Catalysed by L-serine dehydratase: A3780_03325, A3780_13525; threonine dehydratase: A3780_25475.
- L-2,4-Diaminobutanoate => 1,3-Diaminopropane. L-2,4-Diaminobutanoate <=> 1,3-Diaminopropane + CO2 (R07650, EC 4.1.1.86). Catalysed by L-2,4-diaminobutyrate decarboxylase: A3780_10875.
- L-Threonine <=> Glycine. L-Threonine <=> Glycine + Acetaldehyde (R00751, EC 4.1.2.48). Catalysed by threonine aldolase: A3780_07615.
- Glycine <=> L-2-Amino-3-oxobutanoic acid. Acetyl-CoA + Glycine <=> CoA + L-2-Amino-3-oxobutanoic acid (R00371, EC 2.3.1.29). Catalysed by glycine C-acetyltransferase: A3780_24120.
- Glycine <=> L-Allothreonine. L-Allothreonine <=> Glycine + Acetaldehyde (R06171, EC 4.1.2.48). Catalysed by threonine aldolase: A3780_07615.
- L-Allothreonine => L-2-Amino-3-oxobutanoic acid. L-Allothreonine + NADP+ <=> L-2-Amino-3-oxobutanoic acid + NADPH + H+ (R10851, EC 1.1.1.381). Catalysed by 3-hydroxy acid dehydrogenase / malonic semialdehyde reductase: A3780_10395.
- L-Threonine => 2-Oxobutanoate. L-Threonine <=> 2-Oxobutanoate + Ammonia (R00996, EC 4.3.1.19). Catalysed by threonine dehydratase: A3780_25475.
- L-Threonine => L-2-Amino-3-oxobutanoic acid. L-Threonine + NAD+ <=> L-2-Amino-3-oxobutanoic acid + NADH + H+ (R01465, EC 1.1.1.103). Catalysed by threonine 3-dehydrogenase: tdh (A3780_24115).
- L-Serine <=> D-Serine (R00589, EC 5.1.1.10). Catalysed by amino-acid racemase: A3780_19530.
- D-Serine <=> Pyruvate. D-Serine <=> Pyruvate + Ammonia (R00221, EC 4.3.1.18). Catalysed by D-serine dehydratase: A3780_24585.
- L-Serine => L-Cysteine. L-Serine + Hydrogen sulfide <=> L-Cysteine + H2O (R00891, EC 4.2.1.22). Catalysed by cystathionine beta-synthase: A3780_19610.
- L-Serine => Phosphatidylserine. CDP-diacylglycerol + L-Serine <=> CMP + Phosphatidylserine (R01800, EC 2.7.8.8). Catalysed by CDP-diacylglycerol---serine O-phosphatidyltransferase: pssA (A3780_17435).
- L-Serine => L-Tryptophan. L-Serine + Indoleglycerol phosphate <=> L-Tryptophan + D-Glyceraldehyde 3-phosphate + H2O (R02722, EC 4.2.1.20). Catalysed by tryptophan synthase alpha chain: A3780_12275; tryptophan synthase beta chain: A3780_12270.
- D-Glycerate <=> Hydroxypyruvate. D-Glycerate + NAD+ <=> Hydroxypyruvate + NADH + H+ (R01388, EC 1.1.1.29, 1.1.1.81). Catalysed by glycerate dehydrogenase: A3780_04120; glyoxylate/hydroxypyruvate/2-ketogluconate reductase: A3780_23895; glyoxylate/hydroxypyruvate reductase: ghrA (A3780_08535), A3780_12695.
- D-Glycerate <=> Hydroxypyruvate. D-Glycerate + NADP+ <=> Hydroxypyruvate + NADPH + H+ (R01392, EC 1.1.1.79, 1.1.1.81). Catalysed by glyoxylate/hydroxypyruvate/2-ketogluconate reductase: A3780_23895; glyoxylate/hydroxypyruvate reductase: ghrA, A3780_12695.
- D-Glycerate => 2-Phospho-D-glycerate. D-Glycerate + ATP <=> 2-Phospho-D-glycerate + ADP (R08572, EC 2.7.1.165). Catalysed by glycerate 2-kinase: A3780_03380, A3780_21820.
- 2-Phospho-D-glycerate <=> 3-Phospho-D-glycerate (R01518, EC 5.4.2.11, 5.4.2.12). Catalysed by 2,3-bisphosphoglycerate-dependent phosphoglycerate mutase: gpmA (A3780_06810); 2,3-bisphosphoglycerate-independent phosphoglycerate mutase: A3780_24085; 2,3-bisphosphoglycerate-dependent phosphoglycerate mutase: A3780_02330.

## Modules complete in this genome
- Serine biosynthesis, glycerate-3P => serine (M00020)
- Cysteine biosynthesis, homocysteine + serine => cysteine (M00338)
- Threonine biosynthesis, aspartate => homoserine => threonine (M00018)
- Glycine cleavage system (M00621)
